AGORA2 Clostridium saccharoperbutylacetonicum N1 4 HMT: Galactose metabolism
Organism: Clostridium saccharoperbutylacetonicum N1 4 HMT
8 reactions and 20 genes.

reaction | equation | compartment | EC | gene rule | PMID
DDPGALA: 2-dehydro-3-deoxy-6-phosphogalactonate aldolase | 2-Dehydro-3-deoxy-D-galactonate 6-phosphate <-> Glyceraldehyde 3-phosphate + Pyruvate | cytosol | 4.1.2.21 | g.32397.CDS.203 | -
GAL6PI: galactose-6-phosphate isomerase | 6-Phospho-D-galactose <-> D-Tagatose 6-phosphate | cytosol | 5.3.1.26 | g.32397.CDS.4484 | -
LACZ: b-galactosidase | H2O + Lactose -> D-Galactose + D-glucose | cytosol | 3.2.1.23 | (g.32397.CDS.255 or g.32397.CDS.533 or g.32397.CDS.493 or g.32397.CDS.1157 or g.32397.CDS.1760 or g.32397.CDS.2116) or (g.32397.CDS.2116 or g.32397.CDS.1157 or g.32397.CDS.493 or g.32397.CDS.1760 or g.32397.CDS.255 or g.32397.CDS.533) | -
GALK: Galactokinase | ATP + D-Galactose -> ADP + D-galactopyranose 1-phosphate + H+ | cytosol | 2.7.1.6 | g.32397.CDS.4068 | -
GALT: Galactose-1-Phosphate Uridylyltransferase | D-galactopyranose 1-phosphate + H+ + UTP <-> Diphosphate + UDP-D-galactose(2-) | cytosol | 2.7.7.10, 2.7.7.64 | g.32397.CDS.4835 or g.32397.CDS.1638 | -
UDPG4E: UDPglucose 4-Epimerase | UDPglucose <-> UDP-D-galactose(2-) | cytosol | 5.1.3.2 | g.32397.CDS.5620 or g.32397.CDS.4056 or g.32397.CDS.2514 or g.32397.CDS.3082 or g.32397.CDS.2665 or g.32397.CDS.5441 or g.32397.CDS.4815 | -
UGLT: UDPglucose-Hexose-1-Phosphate Uridylyltransferase | D-galactopyranose 1-phosphate + UDPglucose <-> D-Glucose 1-phosphate + UDP-D-galactose(2-) | cytosol | 2.7.7.12 | - | -
GALU: UTP-Glucose-1-Phosphate Uridylyltransferase | D-Glucose 1-phosphate + H+ + UTP <-> Diphosphate + UDPglucose | cytosol | 2.7.7.9 | g.32397.CDS.1749 or g.32397.CDS.5394 | -

Genes: g.32397.CDS.203, g.32397.CDS.4484, g.32397.CDS.4068, g.32397.CDS.4835, g.32397.CDS.1638, g.32397.CDS.1749, g.32397.CDS.5394, g.32397.CDS.255, g.32397.CDS.533, g.32397.CDS.493, g.32397.CDS.1157, g.32397.CDS.1760, g.32397.CDS.2116, g.32397.CDS.5620, g.32397.CDS.4056, g.32397.CDS.2514, g.32397.CDS.3082, g.32397.CDS.2665, g.32397.CDS.5441, g.32397.CDS.4815